Ubiquinone biosynthesis in Falsirhodobacter algicola PG104

Genome GCF_018279165.1 (Alphaproteobacteria); 4 of 9 orthologous groups present.

- UbiA, 4-hydroxybenzoate polyprenyltransferase (COG0382; EC 2.5.1.39): GR316_RS10420 (WP_211783851.1, 309 aa)
- UbiH, 2-polyprenyl-6-methoxyphenol hydroxylase (COG0654; EC 1.14.13.240): GR316_RS00720 (WP_211784170.1, 387 aa), GR316_RS03210 (WP_211784616.1, 366 aa), GR316_RS09570 (WP_211785180.1, 404 aa), GR316_RS11065 (WP_305798377.1, 381 aa), GR316_RS12905 (WP_211785531.1, 391 aa), GR316_RS13230 (WP_211785507.1, 396 aa), GR316_RS13620 (WP_211785640.1, 515 aa)
- AarF, Probable protein kinase of UbiI (COG0661): GR316_RS06550 (WP_211783165.1, 506 aa)
- UbiG, 2-polyprenyl-6-hydroxyphenol methylase (COG2227; EC 2.1.1.222): GR316_RS07135 (WP_211783277.1, 244 aa), GR316_RS11740 (WP_211785327.1, 244 aa)
Not found in this genome: UbiC (COG3161), UbiD (COG0043), UbiX (COG0163), COQ7 (COG2941), COQ4 (COG5031)
